# Homologous recombination - Spiroplasma helicoides
KEGG pathway shj03440
Organism: Spiroplasma helicoides (Prokaryotes > Bacteria > Mycoplasmatota > Spiroplasma)
Genes are placed on KEGG's reference pathway by orthology. The organism may not use every step.
Class: Genetic Information Processing > Replication and repair

Homologous recombination (HR) is essential for the accurate repair of DNA double-strand breaks (DSBs), potentially lethal lesions. HR takes place in the late S-G2 phase of the cell cycle and involves the generation of a single-stranded region of DNA, followed by strand invasion, formation of a Holliday junction, DNA synthesis using the intact strand as a template, branch migration and resolution. It is investigated that RecA/Rad51 family proteins play a central role. The breast cancer susceptibility protein Brca2 and the RecQ helicase BLM (Bloom syndrome mutated) are tumor suppressors that maintain genome integrity, at least in part, through HR.

## Genes
- dnaC (SHELI_v1c00250): replicative DNA helicase [K02314; EC 5.6.2.3]
- dnaG (SHELI_v1c06660): DNA primase [K02316; EC 2.7.7.101]
- polA (SHELI_v1c07950): DNA polymerase I [K02335; EC 2.7.7.7]
- dnaE (SHELI_v1c07960): DNA polymerase III subunit alpha [K02337; EC 2.7.7.7]
- dnaN (SHELI_v1c00020): DNA polymerase III subunit beta [K02338; EC 2.7.7.7]
- holA (SHELI_v1c05530): DNA polymerase III subunit delta [K02340; EC 2.7.7.7]
- holB (SHELI_v1c00100): DNA polymerase III subunit delta' [K02341; EC 2.7.7.7]
- dnaX (SHELI_v1c00070): DNA polymerase III subunits gamma and tau [K02343; EC 2.7.7.7]
- dnaB (SHELI_v1c07930): replication initiation and membrane attachment protein [K03346]
- ruvA (SHELI_v1c05970): holliday junction DNA helicase RuvA [K03550]
- ruvB (SHELI_v1c05960): Holliday junction DNA helicase RuvB [K03551; EC 5.6.2.4]
- recA (SHELI_v1c02650): recombination protein RecA [K03553]
- recD (SHELI_v1c04460): exodeoxyribonuclease V alpha subunit [K03581; EC 3.1.11.5]
- recD (SHELI_v1c06090): exodeoxyribonuclease V alpha subunit [K03581; EC 3.1.11.5]
- recO (SHELI_v1c06680): DNA repair protein RecO (recombination protein O) [K03584]
- pcrA (SHELI_v1c01060): ATP-dependent DNA helicase [K03657; EC 5.6.2.4]
- recU (SHELI_v1c02620): recombination protein U [K03700]
- polC (SHELI_v1c06800): DNA polymerase III subunit alpha (PolC) [K03763; EC 2.7.7.7]
- recR (SHELI_v1c00080): recombination protein RecR [K06187]
- dnaI (SHELI_v1c04570): primosomal protein DnaI [K11144]
- dnaI (SHELI_v1c07920): primosomal protein DnaI [K11144]
